Sphingolipid metabolism - Cellvibrio japonicus
KEGG pathway cja00600
Organism: Cellvibrio japonicus (Prokaryotes > Bacteria > other Gammaproteobacteria > Cellvibrio)
Projected from a reference pathway through KEGG orthologs, so not all of it need apply to this organism.
Class: Metabolism > Lipid metabolism

## Reactions
* Digalactosylceramide => Galactosylceramide. Digalactosylceramide + H2O <=> Galactosylceramide + D-Galactose (R04019, EC 3.2.1.22). Catalysed by alpha-galactosidase: aga27A (CJA_0246).
* Glucosylceramide => N-Acylsphingosine. Glucosylceramide + H2O <=> D-Glucose + N-Acylsphingosine (R01498, EC 3.2.1.45). Catalysed by glucosylceramidase: gly30A (CJA_3306).
* Lactosylceramide => Glucosylceramide. Lactosylceramide + H2O <=> Glucosylceramide + D-Galactose (R03355, EC 3.2.1.23). Catalysed by beta-galactosidase: bgl2A (CJA_0496), bgl2B (CJA_0532), bgl2C (CJA_2610).
* Gangliotriaosylceramide-II3 sulfate => Lactosylceramide sulfate. Gangliotriaosylceramide-II3 sulfate + H2O <=> Lactosylceramide sulfate + N-Acetyl-D-galactosamine (R12963, EC 3.2.1.52). Catalysed by hexosaminidase: hex20B (CJA_0287), hex20A (CJA_0350).
* Globoside => alpha-D-Galactosyl-(1->4)-beta-D-galactosyl-(1->4)-beta-D-glucosyl-(1<->1)-ceramide. alpha-D-Galactosyl-(1->4)-beta-D-galactosyl-(1->4)-beta-D-glucosyl-(1<->1)-ceramide + N-Acetyl-D-galactosamine <=> Globoside + H2O (R04184, EC 3.2.1.52). Catalysed by hexosaminidase: hex20B, hex20A.
* alpha-D-Galactosyl-(1->4)-beta-D-galactosyl-(1->4)-beta-D-glucosyl-(1<->1)-ceramide => Lactosylceramide. alpha-D-Galactosyl-(1->4)-beta-D-galactosyl-(1->4)-beta-D-glucosyl-(1<->1)-ceramide + H2O <=> D-Galactose + Lactosylceramide (R03618, EC 3.2.1.22). Catalysed by alpha-galactosidase: aga27A.
* N-Acetyl-D-galactosaminyl-(N-acetylneuraminyl)-D-galactosyl-D-glucosylceramide => GM3. N-Acetyl-D-galactosaminyl-(N-acetylneuraminyl)-D-galactosyl-D-glucosylceramide + H2O <=> GM3 + N-Acetyl-D-galactosamine (R04586, EC 3.2.1.52). Catalysed by hexosaminidase: hex20B, hex20A.
* GA2 => Lactosylceramide. GA2 + H2O <=> Lactosylceramide + N-Acetyl-D-galactosamine (R03492, EC 3.2.1.52). Catalysed by hexosaminidase: hex20B, hex20A.
* D-Glucosylsphingosine => Sphingosine. D-Glucosylsphingosine + H2O <=> D-Glucose + Sphingosine (R13178, EC 3.2.1.45). Catalysed by glucosylceramidase: gly30A.

## Compounds on the reference map, across all species
L-Serine; Palmitoyl-CoA; N-Acylsphingosine; Sphingosine; Ethanolamine phosphate; Sphingomyelin; Sphinganine; Sphinganine 1-phosphate; Glucosylceramide; Lactosylceramide; Psychosine; Galactosylceramide; 3-Dehydrosphinganine; Ceramide 1-phosphate; D-Glucosylsphingosine; Globoside; Lactosylceramide sulfate; Sphingosyl-phosphocholine; GM3; alpha-D-Galactosyl-(1->4)-beta-D-galactosyl-(1->4)-beta-D-glucosyl-(1<->1)-ceramide; N-Acetyl-D-galactosaminyl-(N-acetylneuraminyl)-D-galactosyl-D-glucosylceramide; D-Galactosyl-N-acetyl-D-galactosaminyl-(N-acetylneuraminyl)-D-galactosyl-D-glucosylceramide; Ceramide 2-aminoethylphosphonate; Ceramide phosphoethanolamine; Sphingosine 1-phosphate; Sulfatide; Digalactosylceramide; Digalactosylceramide sulfate; GM4; GA2; GA1; Dihydroceramide; Phytosphingosine; Phytoceramide; Gangliotriaosylceramide-II3 sulfate; Oxidized ceramide

## Related pathways
* Glycine, serine and threonine metabolism
